Regulon: maker-scaffold1913-augustus-gene-1.40 targets (part 3 of 5)
Species: Eragrostis tef
Database: PlantRegMap
Method: promoter scan with the factor's binding motif, no further support

Genes with the motif in their promoter, continued:
maker-scaffold2855-snap-gene-0.53, maker-scaffold2856-snap-gene-0.34, maker-scaffold2857-augustus-gene-0.26, maker-scaffold2860-augustus-gene-0.21, maker-scaffold2863-augustus-gene-0.40, maker-scaffold2863-augustus-gene-0.43, maker-scaffold2865-augustus-gene-0.28, maker-scaffold2865-augustus-gene-1.38, maker-scaffold2865-augustus-gene-1.41, maker-scaffold2865-snap-gene-0.38, maker-scaffold2865-snap-gene-1.49, maker-scaffold2868-augustus-gene-1.40, maker-scaffold2868-augustus-gene-1.45, maker-scaffold2868-snap-gene-1.55, maker-scaffold2868-snap-gene-1.56, maker-scaffold2868-snap-gene-2.24, maker-scaffold287-augustus-gene-0.42, maker-scaffold2871-augustus-gene-1.39, maker-scaffold2871-augustus-gene-2.39, maker-scaffold2871-augustus-gene-3.27, maker-scaffold2871-snap-gene-3.30, maker-scaffold2878-augustus-gene-1.33, maker-scaffold2878-snap-gene-0.19, maker-scaffold2878-snap-gene-1.37, maker-scaffold2885-augustus-gene-0.21,
maker-scaffold2890-snap-gene-0.32, maker-scaffold2893-augustus-gene-0.33, maker-scaffold2894-augustus-gene-0.29, maker-scaffold2894-snap-gene-1.36, maker-scaffold2895-snap-gene-0.29, maker-scaffold2897-snap-gene-1.45, maker-scaffold2904-augustus-gene-0.45, maker-scaffold2905-augustus-gene-0.29, maker-scaffold2906-augustus-gene-0.35, maker-scaffold2908-snap-gene-0.18, maker-scaffold2909-snap-gene-1.12, maker-scaffold2910-augustus-gene-1.42, maker-scaffold2910-snap-gene-1.56, maker-scaffold2910-snap-gene-2.48, maker-scaffold2912-augustus-gene-0.28, maker-scaffold2912-snap-gene-0.32, maker-scaffold2913-augustus-gene-1.36, maker-scaffold2913-augustus-gene-3.33, maker-scaffold2913-augustus-gene-3.34, maker-scaffold2913-augustus-gene-4.35, maker-scaffold2913-augustus-gene-5.13, maker-scaffold2913-snap-gene-1.44, maker-scaffold2913-snap-gene-3.42, maker-scaffold2914-snap-gene-2.34, maker-scaffold2917-augustus-gene-0.33,
maker-scaffold2922-augustus-gene-2.48, maker-scaffold2923-augustus-gene-1.33, maker-scaffold2923-augustus-gene-1.34, maker-scaffold2923-snap-gene-1.47, maker-scaffold2924-snap-gene-0.34, maker-scaffold2929-snap-gene-0.42, maker-scaffold2936-augustus-gene-1.38, maker-scaffold2936-augustus-gene-2.27, maker-scaffold2936-snap-gene-0.30, maker-scaffold2938-augustus-gene-1.58, maker-scaffold2940-snap-gene-0.41, maker-scaffold296-augustus-gene-1.42, maker-scaffold2961-augustus-gene-0.32, maker-scaffold2966-augustus-gene-1.15, maker-scaffold2968-augustus-gene-0.27, maker-scaffold2968-augustus-gene-0.28, maker-scaffold297-snap-gene-0.41, maker-scaffold297-snap-gene-1.45, maker-scaffold2972-augustus-gene-1.57, maker-scaffold2975-augustus-gene-1.35, maker-scaffold2975-snap-gene-0.29, maker-scaffold2981-snap-gene-1.37, maker-scaffold2981-snap-gene-2.15, maker-scaffold2985-augustus-gene-0.16, maker-scaffold2991-snap-gene-0.38,
maker-scaffold2994-augustus-gene-0.28, maker-scaffold2994-snap-gene-0.45, maker-scaffold2995-augustus-gene-0.31, maker-scaffold30-augustus-gene-0.27, maker-scaffold300-augustus-gene-0.16, maker-scaffold3009-augustus-gene-0.29, maker-scaffold3010-augustus-gene-0.23, maker-scaffold3020-augustus-gene-0.30, maker-scaffold3020-snap-gene-0.33, maker-scaffold3028-augustus-gene-1.15, maker-scaffold3035-augustus-gene-0.16, maker-scaffold3039-augustus-gene-1.30, maker-scaffold304-snap-gene-3.39, maker-scaffold3040-augustus-gene-0.36, maker-scaffold3041-snap-gene-0.5, maker-scaffold3047-augustus-gene-0.38, maker-scaffold3048-augustus-gene-0.32, maker-scaffold3048-snap-gene-0.36, maker-scaffold305-snap-gene-0.30, maker-scaffold3052-augustus-gene-0.14, maker-scaffold3052-augustus-gene-0.18, maker-scaffold3054-augustus-gene-0.37, maker-scaffold3058-augustus-gene-0.20, maker-scaffold306-augustus-gene-1.42, maker-scaffold306-augustus-gene-1.43,
maker-scaffold3061-snap-gene-0.43, maker-scaffold3063-augustus-gene-0.54, maker-scaffold3067-snap-gene-0.30, maker-scaffold3067-snap-gene-0.32, maker-scaffold3077-snap-gene-0.10, maker-scaffold3078-snap-gene-1.26, maker-scaffold3078-snap-gene-2.35, maker-scaffold308-snap-gene-0.15, maker-scaffold3081-snap-gene-0.31, maker-scaffold3083-augustus-gene-0.25, maker-scaffold3086-snap-gene-0.22, maker-scaffold3087-augustus-gene-0.41, maker-scaffold309-snap-gene-0.26, maker-scaffold3092-snap-gene-0.45, maker-scaffold3095-augustus-gene-1.24, maker-scaffold3096-augustus-gene-1.55, maker-scaffold3097-augustus-gene-0.23, maker-scaffold3097-snap-gene-0.32, maker-scaffold3108-augustus-gene-0.30, maker-scaffold3108-augustus-gene-0.34, maker-scaffold3108-snap-gene-0.42, maker-scaffold3111-augustus-gene-0.10, maker-scaffold3111-snap-gene-0.12, maker-scaffold3114-augustus-gene-0.31, maker-scaffold3116-augustus-gene-1.47,
maker-scaffold3116-augustus-gene-2.37, maker-scaffold3116-augustus-gene-2.38, maker-scaffold3127-augustus-gene-0.36, maker-scaffold3134-snap-gene-0.33, maker-scaffold3139-snap-gene-0.12, maker-scaffold3146-augustus-gene-1.18, maker-scaffold3146-snap-gene-1.20, maker-scaffold315-augustus-gene-0.34, maker-scaffold315-augustus-gene-1.38, maker-scaffold315-augustus-gene-1.43, maker-scaffold3150-snap-gene-0.31, maker-scaffold3152-snap-gene-0.29, maker-scaffold3153-augustus-gene-1.34, maker-scaffold3153-augustus-gene-1.44, maker-scaffold3153-augustus-gene-1.45, maker-scaffold3167-augustus-gene-1.48, maker-scaffold3167-augustus-gene-1.50, maker-scaffold3167-augustus-gene-1.56, maker-scaffold3168-augustus-gene-0.10, maker-scaffold317-augustus-gene-0.28, maker-scaffold317-snap-gene-0.37, maker-scaffold3179-snap-gene-0.33, maker-scaffold3179-snap-gene-1.14, maker-scaffold3185-augustus-gene-0.22, maker-scaffold3190-snap-gene-0.31,
maker-scaffold3196-augustus-gene-0.39, maker-scaffold3196-snap-gene-2.35, maker-scaffold3199-augustus-gene-0.12, maker-scaffold320-snap-gene-0.30, maker-scaffold320-snap-gene-0.32, maker-scaffold3203-augustus-gene-0.31, maker-scaffold3203-augustus-gene-1.44, maker-scaffold3203-augustus-gene-1.45, maker-scaffold3203-augustus-gene-1.48, maker-scaffold3203-augustus-gene-3.13, maker-scaffold3204-snap-gene-0.34, maker-scaffold3206-snap-gene-0.20, maker-scaffold3209-augustus-gene-0.29, maker-scaffold321-augustus-gene-1.34, maker-scaffold3210-augustus-gene-1.28, maker-scaffold3210-snap-gene-1.40, maker-scaffold3211-augustus-gene-0.27, maker-scaffold3211-augustus-gene-0.29, maker-scaffold3211-augustus-gene-1.49, maker-scaffold3215-snap-gene-0.39, maker-scaffold3217-augustus-gene-0.28, maker-scaffold3217-augustus-gene-0.30, maker-scaffold3218-snap-gene-0.10, maker-scaffold3223-augustus-gene-0.34, maker-scaffold3223-augustus-gene-1.58,
maker-scaffold3223-augustus-gene-2.56, maker-scaffold3223-augustus-gene-2.58, maker-scaffold3228-snap-gene-0.20, maker-scaffold3234-augustus-gene-0.51, maker-scaffold3236-snap-gene-0.16, maker-scaffold324-augustus-gene-1.29, maker-scaffold3244-augustus-gene-0.27, maker-scaffold3244-augustus-gene-1.30, maker-scaffold3244-snap-gene-0.40, maker-scaffold3247-augustus-gene-0.30, maker-scaffold3247-snap-gene-0.37, maker-scaffold3247-snap-gene-0.39, maker-scaffold325-augustus-gene-0.18, maker-scaffold325-augustus-gene-0.20, maker-scaffold3255-snap-gene-0.43, maker-scaffold3258-augustus-gene-0.35, maker-scaffold3258-snap-gene-0.37, maker-scaffold326-augustus-gene-0.41, maker-scaffold326-augustus-gene-1.41, maker-scaffold3261-snap-gene-0.13, maker-scaffold3265-augustus-gene-1.20, maker-scaffold3265-augustus-gene-1.25, maker-scaffold3266-augustus-gene-1.27, maker-scaffold3266-augustus-gene-1.28, maker-scaffold3267-augustus-gene-2.40,
maker-scaffold3267-snap-gene-1.33, maker-scaffold3276-snap-gene-0.24, maker-scaffold328-snap-gene-0.36, maker-scaffold3280-snap-gene-0.40, maker-scaffold3283-snap-gene-0.50, maker-scaffold3284-snap-gene-0.27, maker-scaffold3285-snap-gene-0.40, maker-scaffold3286-augustus-gene-0.35, maker-scaffold3287-augustus-gene-0.31, maker-scaffold3288-augustus-gene-0.35, maker-scaffold3288-augustus-gene-1.21, maker-scaffold3293-augustus-gene-0.50, maker-scaffold3296-snap-gene-0.10, maker-scaffold330-augustus-gene-0.34, maker-scaffold3306-augustus-gene-0.37, maker-scaffold3306-augustus-gene-1.41, maker-scaffold3306-augustus-gene-1.43, maker-scaffold3312-augustus-gene-0.27, maker-scaffold3312-snap-gene-1.34, maker-scaffold3312-snap-gene-1.37, maker-scaffold3312-snap-gene-1.39, maker-scaffold3313-snap-gene-0.26, maker-scaffold3316-snap-gene-0.40, maker-scaffold3318-snap-gene-0.9, maker-scaffold332-snap-gene-2.27,
maker-scaffold3325-augustus-gene-0.4, maker-scaffold3333-snap-gene-2.21, maker-scaffold3333-snap-gene-2.22, maker-scaffold3334-augustus-gene-2.26, maker-scaffold3334-snap-gene-1.40, maker-scaffold3336-snap-gene-0.33, maker-scaffold3337-snap-gene-0.38, maker-scaffold334-augustus-gene-0.26, maker-scaffold334-augustus-gene-0.29, maker-scaffold3344-snap-gene-0.44, maker-scaffold3344-snap-gene-0.48, maker-scaffold3349-snap-gene-0.40, maker-scaffold3350-augustus-gene-0.29, maker-scaffold3350-augustus-gene-0.32, maker-scaffold3355-snap-gene-0.29, maker-scaffold3356-snap-gene-0.34, maker-scaffold3358-augustus-gene-0.34, maker-scaffold3360-snap-gene-0.26, maker-scaffold3368-augustus-gene-0.42, maker-scaffold337-snap-gene-0.36, maker-scaffold337-snap-gene-0.37, maker-scaffold3377-augustus-gene-0.25, maker-scaffold3378-augustus-gene-1.41, maker-scaffold3387-snap-gene-0.45, maker-scaffold3392-snap-gene-0.62,
maker-scaffold3392-snap-gene-0.74, maker-scaffold3400-snap-gene-3.39, maker-scaffold3412-augustus-gene-1.26, maker-scaffold3412-snap-gene-0.34, maker-scaffold3419-augustus-gene-1.23, maker-scaffold3426-snap-gene-0.21, maker-scaffold3430-augustus-gene-0.31, maker-scaffold3430-augustus-gene-1.46, maker-scaffold3430-snap-gene-1.64, maker-scaffold3430-snap-gene-1.68, maker-scaffold3430-snap-gene-1.69, maker-scaffold3435-augustus-gene-0.33, maker-scaffold3435-snap-gene-0.46, maker-scaffold3446-augustus-gene-0.30, maker-scaffold345-snap-gene-1.26, maker-scaffold3450-snap-gene-0.29, maker-scaffold3453-snap-gene-0.43, maker-scaffold3454-snap-gene-0.10, maker-scaffold3455-snap-gene-0.34, maker-scaffold3456-augustus-gene-0.19, maker-scaffold3456-snap-gene-0.22, maker-scaffold346-augustus-gene-4.13, maker-scaffold3460-snap-gene-1.31, maker-scaffold3462-augustus-gene-0.25, maker-scaffold3462-augustus-gene-0.26,
maker-scaffold3463-snap-gene-0.40, maker-scaffold3468-augustus-gene-0.38, maker-scaffold3468-snap-gene-0.47, maker-scaffold3472-augustus-gene-0.23, maker-scaffold3473-snap-gene-0.36, maker-scaffold3483-augustus-gene-0.31, maker-scaffold3487-augustus-gene-1.35, maker-scaffold3488-snap-gene-0.34, maker-scaffold349-augustus-gene-1.46, maker-scaffold3490-augustus-gene-0.24, maker-scaffold3490-augustus-gene-0.27, maker-scaffold3494-augustus-gene-0.19, maker-scaffold3495-snap-gene-0.42, maker-scaffold3495-snap-gene-0.45, maker-scaffold3496-snap-gene-0.49, maker-scaffold35-snap-gene-1.37, maker-scaffold35-snap-gene-1.38, maker-scaffold35-snap-gene-1.39, maker-scaffold3506-snap-gene-0.41, maker-scaffold3511-snap-gene-0.38, maker-scaffold3512-snap-gene-0.34, maker-scaffold3513-snap-gene-0.25, maker-scaffold3519-snap-gene-1.32, maker-scaffold3524-snap-gene-0.24, maker-scaffold354-augustus-gene-0.31,
maker-scaffold354-augustus-gene-1.12, maker-scaffold354-snap-gene-0.42, maker-scaffold3541-augustus-gene-0.43, maker-scaffold3541-augustus-gene-1.53, maker-scaffold3548-augustus-gene-0.40, maker-scaffold3548-augustus-gene-0.41, maker-scaffold3548-augustus-gene-1.47, maker-scaffold3548-augustus-gene-1.51, maker-scaffold3548-augustus-gene-1.53, maker-scaffold3548-augustus-gene-2.43, maker-scaffold3548-augustus-gene-2.47, maker-scaffold3548-augustus-gene-3.45, maker-scaffold3548-snap-gene-0.56, maker-scaffold3548-snap-gene-3.58, maker-scaffold355-snap-gene-1.19, maker-scaffold3550-augustus-gene-0.30, maker-scaffold3560-augustus-gene-0.43, maker-scaffold3560-augustus-gene-2.31, maker-scaffold3560-snap-gene-1.36, maker-scaffold3564-augustus-gene-0.28, maker-scaffold3564-augustus-gene-0.30, maker-scaffold3569-snap-gene-0.41, maker-scaffold3569-snap-gene-1.30, maker-scaffold357-snap-gene-0.46, maker-scaffold3570-augustus-gene-0.34,
maker-scaffold3570-snap-gene-1.31, maker-scaffold3571-snap-gene-0.28, maker-scaffold3571-snap-gene-1.42, maker-scaffold3575-augustus-gene-0.33, maker-scaffold358-augustus-gene-0.21, maker-scaffold3590-augustus-gene-1.28, maker-scaffold3590-augustus-gene-1.31, maker-scaffold3591-snap-gene-1.45, maker-scaffold3591-snap-gene-1.46, maker-scaffold36-augustus-gene-0.35, maker-scaffold36-snap-gene-0.42, maker-scaffold360-snap-gene-1.44, maker-scaffold3601-augustus-gene-1.15, maker-scaffold3602-augustus-gene-0.33, maker-scaffold3602-snap-gene-0.39, maker-scaffold3605-augustus-gene-1.33, maker-scaffold3605-augustus-gene-1.34, maker-scaffold3612-augustus-gene-0.16, maker-scaffold362-augustus-gene-0.28, maker-scaffold362-snap-gene-0.36, maker-scaffold3628-snap-gene-0.42, maker-scaffold3628-snap-gene-1.36, maker-scaffold3633-augustus-gene-0.11, maker-scaffold364-augustus-gene-1.35, maker-scaffold364-augustus-gene-2.41,
maker-scaffold364-snap-gene-0.35, maker-scaffold364-snap-gene-1.40, maker-scaffold3641-snap-gene-0.23, maker-scaffold3643-augustus-gene-1.9, maker-scaffold3643-snap-gene-0.34, maker-scaffold3647-snap-gene-0.32, maker-scaffold3647-snap-gene-1.13, maker-scaffold3648-snap-gene-1.34, maker-scaffold365-snap-gene-0.34, maker-scaffold3651-snap-gene-0.31, maker-scaffold3652-augustus-gene-0.40, maker-scaffold3652-snap-gene-1.18, maker-scaffold3654-augustus-gene-1.34, maker-scaffold3654-snap-gene-0.28, maker-scaffold366-augustus-gene-1.44, maker-scaffold3662-snap-gene-0.18, maker-scaffold3667-augustus-gene-0.13, maker-scaffold3668-augustus-gene-0.25, maker-scaffold3673-augustus-gene-0.17, maker-scaffold3674-augustus-gene-1.31, maker-scaffold3677-augustus-gene-1.3, maker-scaffold368-snap-gene-1.42, maker-scaffold3685-augustus-gene-0.32, maker-scaffold3685-augustus-gene-1.48, maker-scaffold3685-augustus-gene-1.50,
maker-scaffold3695-augustus-gene-0.26, maker-scaffold3698-augustus-gene-0.20, maker-scaffold37-snap-gene-0.41, maker-scaffold370-snap-gene-1.32, maker-scaffold3703-snap-gene-0.19, maker-scaffold3705-augustus-gene-3.40, maker-scaffold3705-snap-gene-3.51, maker-scaffold3706-augustus-gene-0.30, maker-scaffold3706-snap-gene-0.33, maker-scaffold3709-augustus-gene-0.8, maker-scaffold371-augustus-gene-1.41, maker-scaffold3714-snap-gene-1.34, maker-scaffold3715-augustus-gene-0.45, maker-scaffold372-augustus-gene-0.29, maker-scaffold372-snap-gene-2.40, maker-scaffold3722-augustus-gene-0.33, maker-scaffold3722-augustus-gene-1.39, maker-scaffold3722-augustus-gene-1.40, maker-scaffold3724-augustus-gene-1.29, maker-scaffold3724-snap-gene-1.41, maker-scaffold3727-augustus-gene-0.36, maker-scaffold3727-snap-gene-2.17, maker-scaffold3729-augustus-gene-0.31, maker-scaffold3729-snap-gene-1.12, maker-scaffold373-augustus-gene-0.25,
maker-scaffold373-augustus-gene-1.48, maker-scaffold3736-snap-gene-0.46, maker-scaffold3737-snap-gene-1.14, maker-scaffold3737-snap-gene-1.15, maker-scaffold3739-augustus-gene-0.33, maker-scaffold3739-snap-gene-0.35, maker-scaffold375-snap-gene-0.41, maker-scaffold3754-augustus-gene-0.36, maker-scaffold3761-augustus-gene-0.38, maker-scaffold3761-augustus-gene-0.45, maker-scaffold3763-snap-gene-1.47, maker-scaffold3765-augustus-gene-0.36, maker-scaffold3765-snap-gene-0.45, maker-scaffold3767-snap-gene-0.42, maker-scaffold3769-augustus-gene-0.23, maker-scaffold377-augustus-gene-0.18, maker-scaffold3771-augustus-gene-0.43, maker-scaffold3771-snap-gene-0.51, maker-scaffold378-augustus-gene-0.36, maker-scaffold3780-augustus-gene-0.33, maker-scaffold3780-augustus-gene-1.29, maker-scaffold3784-snap-gene-0.41, maker-scaffold3785-snap-gene-0.43, maker-scaffold3790-snap-gene-0.32, maker-scaffold3795-augustus-gene-0.28,
maker-scaffold3795-augustus-gene-0.29, maker-scaffold3795-augustus-gene-1.57, maker-scaffold3795-augustus-gene-1.59, maker-scaffold3795-snap-gene-1.70, maker-scaffold38-augustus-gene-0.27, maker-scaffold380-augustus-gene-1.34, maker-scaffold3807-snap-gene-1.54, maker-scaffold3808-snap-gene-0.5, maker-scaffold3809-augustus-gene-1.51, maker-scaffold3813-snap-gene-0.40, maker-scaffold3814-augustus-gene-0.20, maker-scaffold3816-augustus-gene-1.13, maker-scaffold3818-augustus-gene-0.29, maker-scaffold3820-augustus-gene-0.51, maker-scaffold3825-snap-gene-0.14, maker-scaffold383-augustus-gene-1.23, maker-scaffold383-augustus-gene-2.28, maker-scaffold383-snap-gene-1.26, maker-scaffold3830-snap-gene-0.42, maker-scaffold3838-augustus-gene-0.25, maker-scaffold3839-augustus-gene-0.20, maker-scaffold3842-augustus-gene-1.24, maker-scaffold3849-snap-gene-0.22, maker-scaffold3851-snap-gene-2.36, maker-scaffold3853-snap-gene-0.30,
maker-scaffold3856-augustus-gene-1.7, maker-scaffold3861-snap-gene-0.27, maker-scaffold3866-snap-gene-1.19, maker-scaffold3868-augustus-gene-0.28, maker-scaffold3870-augustus-gene-0.13, maker-scaffold3873-augustus-gene-0.19, maker-scaffold3878-augustus-gene-0.22, maker-scaffold3878-augustus-gene-0.23, maker-scaffold388-augustus-gene-0.36, maker-scaffold388-snap-gene-0.39, maker-scaffold3889-snap-gene-0.32, maker-scaffold389-augustus-gene-0.40, maker-scaffold3894-augustus-gene-0.15, maker-scaffold3896-snap-gene-0.37, maker-scaffold390-augustus-gene-2.50, maker-scaffold390-snap-gene-2.69, maker-scaffold3901-augustus-gene-1.42, maker-scaffold3901-snap-gene-1.44, maker-scaffold3907-snap-gene-0.31, maker-scaffold3908-augustus-gene-1.32, maker-scaffold3911-snap-gene-0.29, maker-scaffold3913-augustus-gene-0.10, maker-scaffold3913-augustus-gene-0.11, maker-scaffold3917-snap-gene-0.21, maker-scaffold3919-augustus-gene-0.20,
maker-scaffold3919-augustus-gene-0.22, maker-scaffold3920-snap-gene-0.22, maker-scaffold3936-augustus-gene-0.24, maker-scaffold394-snap-gene-0.8, maker-scaffold3941-snap-gene-0.35, maker-scaffold3942-augustus-gene-1.39, maker-scaffold3942-augustus-gene-1.40, maker-scaffold3946-snap-gene-0.14, maker-scaffold3954-snap-gene-0.26, maker-scaffold3958-augustus-gene-2.26, maker-scaffold3959-augustus-gene-0.10, maker-scaffold396-augustus-gene-1.32, maker-scaffold3963-augustus-gene-0.10, maker-scaffold3965-snap-gene-0.23, maker-scaffold3971-snap-gene-0.80, maker-scaffold3973-augustus-gene-1.35, maker-scaffold3973-snap-gene-0.43, maker-scaffold3979-augustus-gene-1.14, maker-scaffold3990-snap-gene-0.29, maker-scaffold3992-snap-gene-0.44, maker-scaffold401-snap-gene-1.41, maker-scaffold4011-augustus-gene-1.37, maker-scaffold4011-snap-gene-1.48, maker-scaffold4011-snap-gene-1.51, maker-scaffold4013-snap-gene-0.39,
maker-scaffold402-augustus-gene-0.7, maker-scaffold4022-snap-gene-0.27, maker-scaffold4026-augustus-gene-0.27, maker-scaffold4033-augustus-gene-1.16, maker-scaffold4033-snap-gene-0.52, maker-scaffold4037-augustus-gene-1.36, maker-scaffold4037-augustus-gene-3.32, maker-scaffold4037-snap-gene-1.42, maker-scaffold4037-snap-gene-2.28, maker-scaffold4037-snap-gene-3.36, maker-scaffold404-augustus-gene-4.33, maker-scaffold404-augustus-gene-4.34, maker-scaffold404-augustus-gene-5.40, maker-scaffold404-augustus-gene-6.27, maker-scaffold404-snap-gene-3.37, maker-scaffold404-snap-gene-3.38, maker-scaffold404-snap-gene-5.53, maker-scaffold4044-augustus-gene-0.48, maker-scaffold4052-snap-gene-0.29, maker-scaffold4053-augustus-gene-0.35, maker-scaffold4071-snap-gene-0.25, maker-scaffold4076-augustus-gene-0.39, maker-scaffold4076-snap-gene-0.42, maker-scaffold4083-snap-gene-0.25, maker-scaffold4087-augustus-gene-0.27,
maker-scaffold409-augustus-gene-1.42, maker-scaffold409-augustus-gene-2.43, maker-scaffold409-snap-gene-2.70, maker-scaffold4090-snap-gene-0.30, maker-scaffold4093-augustus-gene-0.14, maker-scaffold4102-augustus-gene-1.23, maker-scaffold4103-augustus-gene-0.22, maker-scaffold4103-augustus-gene-2.37, maker-scaffold4103-augustus-gene-2.41, maker-scaffold4107-snap-gene-1.25, maker-scaffold4121-augustus-gene-0.22, maker-scaffold4121-snap-gene-0.27, maker-scaffold4122-snap-gene-0.40, maker-scaffold4124-augustus-gene-0.20, maker-scaffold4124-snap-gene-0.24, maker-scaffold4127-augustus-gene-0.9, maker-scaffold4129-augustus-gene-1.21, maker-scaffold4136-snap-gene-0.27, maker-scaffold414-snap-gene-0.37, maker-scaffold4140-snap-gene-0.41, maker-scaffold4141-snap-gene-0.15, maker-scaffold4142-augustus-gene-0.22, maker-scaffold4145-augustus-gene-1.19, maker-scaffold4145-augustus-gene-1.20, maker-scaffold415-snap-gene-0.28,
maker-scaffold4153-augustus-gene-0.8, maker-scaffold4156-augustus-gene-0.42, maker-scaffold4156-snap-gene-0.46, maker-scaffold4159-augustus-gene-1.21, maker-scaffold4159-snap-gene-0.21, maker-scaffold416-snap-gene-1.28, maker-scaffold4163-augustus-gene-1.34, maker-scaffold4168-snap-gene-0.44, maker-scaffold4172-augustus-gene-0.31, maker-scaffold4172-snap-gene-0.37, maker-scaffold418-augustus-gene-0.9, maker-scaffold4186-snap-gene-0.45, maker-scaffold4194-snap-gene-3.46, maker-scaffold4194-snap-gene-4.11, maker-scaffold4197-snap-gene-0.15, maker-scaffold4205-augustus-gene-0.25, maker-scaffold4205-augustus-gene-0.31, maker-scaffold4216-snap-gene-1.38, maker-scaffold422-augustus-gene-0.9, maker-scaffold422-snap-gene-0.14, maker-scaffold4222-augustus-gene-0.40, maker-scaffold4222-augustus-gene-1.15, maker-scaffold4224-snap-gene-1.32, maker-scaffold4226-augustus-gene-0.36, maker-scaffold4227-snap-gene-0.26,
maker-scaffold4227-snap-gene-0.27, maker-scaffold4230-augustus-gene-0.24, maker-scaffold4243-augustus-gene-0.13, maker-scaffold4249-augustus-gene-0.27, maker-scaffold4249-augustus-gene-0.29, maker-scaffold4253-augustus-gene-0.37, maker-scaffold4253-augustus-gene-0.39, maker-scaffold4253-snap-gene-0.42, maker-scaffold426-augustus-gene-0.26, maker-scaffold426-snap-gene-2.11, maker-scaffold4264-snap-gene-1.33, maker-scaffold4271-augustus-gene-0.21, maker-scaffold4271-augustus-gene-0.24, maker-scaffold4278-snap-gene-0.37, maker-scaffold428-snap-gene-0.28, maker-scaffold4291-snap-gene-0.34, maker-scaffold4293-augustus-gene-0.25, maker-scaffold4293-augustus-gene-0.27, maker-scaffold4293-snap-gene-0.35, maker-scaffold4295-snap-gene-0.40, maker-scaffold4297-augustus-gene-0.31, maker-scaffold4299-augustus-gene-0.7, maker-scaffold430-augustus-gene-0.40, maker-scaffold4300-snap-gene-0.23, maker-scaffold4301-augustus-gene-0.36,
maker-scaffold4302-snap-gene-0.11, maker-scaffold4305-augustus-gene-0.36, maker-scaffold4313-augustus-gene-0.9, maker-scaffold4314-augustus-gene-4.13, maker-scaffold4316-snap-gene-1.53, maker-scaffold4318-augustus-gene-0.25, maker-scaffold4318-augustus-gene-0.29, maker-scaffold4318-snap-gene-1.34, maker-scaffold4319-augustus-gene-0.23, maker-scaffold432-snap-gene-0.37, maker-scaffold4327-snap-gene-0.58, maker-scaffold433-snap-gene-1.46, maker-scaffold433-snap-gene-2.77, maker-scaffold434-snap-gene-0.37, maker-scaffold434-snap-gene-1.59, maker-scaffold4342-augustus-gene-0.32, maker-scaffold4342-snap-gene-2.17, maker-scaffold4349-augustus-gene-1.37, maker-scaffold435-augustus-gene-0.24, maker-scaffold4353-augustus-gene-0.29, maker-scaffold4353-augustus-gene-0.30, maker-scaffold4353-snap-gene-0.37, maker-scaffold4361-snap-gene-0.18, maker-scaffold4369-augustus-gene-0.28, maker-scaffold4369-snap-gene-0.32,
maker-scaffold4370-augustus-gene-0.18, maker-scaffold4371-augustus-gene-0.31, maker-scaffold4380-snap-gene-0.39, maker-scaffold4382-augustus-gene-1.37, maker-scaffold4382-snap-gene-0.38, maker-scaffold4392-snap-gene-0.33, maker-scaffold4401-augustus-gene-0.11, maker-scaffold4406-augustus-gene-1.32, maker-scaffold441-augustus-gene-2.31, maker-scaffold4414-augustus-gene-0.36, maker-scaffold4415-augustus-gene-0.31, maker-scaffold4415-snap-gene-0.39, maker-scaffold4418-augustus-gene-0.23, maker-scaffold4418-snap-gene-0.28, maker-scaffold442-snap-gene-0.53, maker-scaffold442-snap-gene-0.54, maker-scaffold442-snap-gene-3.22, maker-scaffold4420-augustus-gene-1.20, maker-scaffold4426-augustus-gene-0.19, maker-scaffold4427-snap-gene-0.30, maker-scaffold4431-snap-gene-1.41, maker-scaffold4431-snap-gene-3.47, maker-scaffold4438-augustus-gene-0.33, maker-scaffold4440-augustus-gene-1.21, maker-scaffold4451-snap-gene-2.65,
maker-scaffold4451-snap-gene-2.70, maker-scaffold4452-snap-gene-1.51, maker-scaffold4452-snap-gene-1.52, maker-scaffold4453-augustus-gene-0.38, maker-scaffold4453-augustus-gene-1.13, maker-scaffold4453-snap-gene-0.41, maker-scaffold4456-snap-gene-0.29, maker-scaffold4458-snap-gene-0.12, maker-scaffold446-augustus-gene-1.14, maker-scaffold446-augustus-gene-1.17, maker-scaffold446-snap-gene-0.38, maker-scaffold446-snap-gene-0.45, maker-scaffold447-snap-gene-0.21, maker-scaffold4472-snap-gene-0.37, maker-scaffold449-snap-gene-2.33, maker-scaffold4490-augustus-gene-0.44, maker-scaffold4490-augustus-gene-0.45, maker-scaffold4490-snap-gene-0.47, maker-scaffold4508-augustus-gene-1.7, maker-scaffold4509-augustus-gene-0.28, maker-scaffold4509-augustus-gene-0.30, maker-scaffold4510-snap-gene-0.11, maker-scaffold4511-snap-gene-0.10, maker-scaffold4514-snap-gene-0.20, maker-scaffold4515-snap-gene-0.36,
maker-scaffold4524-snap-gene-1.31, maker-scaffold4534-snap-gene-0.7, maker-scaffold4537-snap-gene-0.30, maker-scaffold4547-snap-gene-2.43, maker-scaffold455-augustus-gene-0.30, maker-scaffold456-augustus-gene-0.34, maker-scaffold456-augustus-gene-1.38, maker-scaffold456-augustus-gene-1.39, maker-scaffold456-snap-gene-0.44, maker-scaffold456-snap-gene-0.45, maker-scaffold4564-augustus-gene-0.35, maker-scaffold4564-snap-gene-0.48, maker-scaffold4569-augustus-gene-1.20, maker-scaffold4573-augustus-gene-0.21, maker-scaffold4573-augustus-gene-0.24, maker-scaffold4573-snap-gene-0.26, maker-scaffold4579-snap-gene-0.36, maker-scaffold458-snap-gene-1.48, maker-scaffold458-snap-gene-1.49, maker-scaffold4580-augustus-gene-0.36, maker-scaffold4585-augustus-gene-1.38, maker-scaffold4585-snap-gene-0.41, maker-scaffold4589-augustus-gene-1.26, maker-scaffold4589-augustus-gene-2.16, maker-scaffold4589-augustus-gene-2.17,
maker-scaffold4589-snap-gene-0.36, maker-scaffold4589-snap-gene-0.38, maker-scaffold459-snap-gene-0.24, maker-scaffold4590-augustus-gene-0.31, maker-scaffold4594-augustus-gene-0.30, maker-scaffold4595-snap-gene-1.36, maker-scaffold4596-snap-gene-0.20, maker-scaffold4599-snap-gene-0.60, maker-scaffold4599-snap-gene-1.43, maker-scaffold46-augustus-gene-0.32, maker-scaffold46-augustus-gene-0.34, maker-scaffold460-augustus-gene-1.36, maker-scaffold4603-snap-gene-0.37, maker-scaffold4605-augustus-gene-0.31, maker-scaffold4607-augustus-gene-0.7, maker-scaffold4609-augustus-gene-0.42, maker-scaffold4609-augustus-gene-0.49, maker-scaffold461-augustus-gene-0.48, maker-scaffold461-snap-gene-0.51, maker-scaffold461-snap-gene-3.31, maker-scaffold4610-augustus-gene-0.42, maker-scaffold462-augustus-gene-3.39, maker-scaffold4627-snap-gene-0.40, maker-scaffold4627-snap-gene-1.47, maker-scaffold4628-snap-gene-0.45,
maker-scaffold4636-augustus-gene-1.43, maker-scaffold4636-snap-gene-0.25, maker-scaffold4637-augustus-gene-1.25, maker-scaffold4637-snap-gene-0.45, maker-scaffold4637-snap-gene-0.49, maker-scaffold464-augustus-gene-0.9, maker-scaffold4643-augustus-gene-0.10, maker-scaffold4646-augustus-gene-0.29, maker-scaffold4646-snap-gene-0.42, maker-scaffold4647-snap-gene-0.35, maker-scaffold4649-snap-gene-0.24, maker-scaffold465-augustus-gene-0.28, maker-scaffold4654-snap-gene-0.31, maker-scaffold4655-augustus-gene-1.28, maker-scaffold466-augustus-gene-1.31, maker-scaffold466-snap-gene-1.34, maker-scaffold4662-augustus-gene-0.22, maker-scaffold4662-snap-gene-1.43, maker-scaffold4662-snap-gene-1.45, maker-scaffold4666-augustus-gene-0.25, maker-scaffold467-snap-gene-1.30, maker-scaffold4671-snap-gene-0.39, maker-scaffold4671-snap-gene-1.48, maker-scaffold4671-snap-gene-2.15, maker-scaffold4676-augustus-gene-0.32,
maker-scaffold4679-augustus-gene-0.15, maker-scaffold468-augustus-gene-1.22, maker-scaffold468-snap-gene-0.34, maker-scaffold4682-augustus-gene-0.34, maker-scaffold4685-augustus-gene-0.32, maker-scaffold4686-snap-gene-0.31, maker-scaffold469-augustus-gene-0.22, maker-scaffold4691-snap-gene-0.41, maker-scaffold4696-augustus-gene-0.28, maker-scaffold4696-augustus-gene-1.41, maker-scaffold4696-snap-gene-1.53, maker-scaffold4696-snap-gene-2.43, maker-scaffold47-augustus-gene-0.13, maker-scaffold4700-snap-gene-0.16, maker-scaffold4709-snap-gene-0.34, maker-scaffold4723-augustus-gene-0.26, maker-scaffold4723-augustus-gene-1.38, maker-scaffold4723-augustus-gene-1.42, maker-scaffold4723-snap-gene-1.44, maker-scaffold4725-augustus-gene-1.38, maker-scaffold4729-snap-gene-1.10, maker-scaffold473-augustus-gene-0.20, maker-scaffold4739-augustus-gene-0.24, maker-scaffold474-augustus-gene-0.34, maker-scaffold474-augustus-gene-0.36,
maker-scaffold474-augustus-gene-1.30, maker-scaffold474-augustus-gene-1.31, maker-scaffold4749-augustus-gene-0.34, maker-scaffold4755-snap-gene-0.33, maker-scaffold4762-augustus-gene-0.25, maker-scaffold4766-snap-gene-0.43, maker-scaffold4779-augustus-gene-1.43, maker-scaffold4784-snap-gene-0.40, maker-scaffold4793-augustus-gene-0.17, maker-scaffold4793-snap-gene-0.25, maker-scaffold4795-augustus-gene-1.37, maker-scaffold4795-snap-gene-1.47, maker-scaffold4798-augustus-gene-2.44, maker-scaffold4798-snap-gene-0.49, maker-scaffold4798-snap-gene-3.26, maker-scaffold48-augustus-gene-1.41, maker-scaffold48-augustus-gene-1.46, maker-scaffold48-snap-gene-3.51, maker-scaffold48-snap-gene-3.53, maker-scaffold4802-snap-gene-0.49, maker-scaffold4802-snap-gene-0.63, maker-scaffold4802-snap-gene-1.30, maker-scaffold4802-snap-gene-1.34, maker-scaffold4805-snap-gene-0.44, maker-scaffold4807-augustus-gene-0.16,
maker-scaffold481-augustus-gene-1.24, maker-scaffold481-snap-gene-1.26, maker-scaffold4814-augustus-gene-1.20, maker-scaffold482-augustus-gene-1.20, maker-scaffold4820-augustus-gene-0.4, maker-scaffold4829-snap-gene-1.20, maker-scaffold4830-augustus-gene-0.12, maker-scaffold4833-augustus-gene-0.18, maker-scaffold4833-snap-gene-0.19, maker-scaffold4838-augustus-gene-0.26, maker-scaffold4842-snap-gene-1.40, maker-scaffold4845-augustus-gene-0.13, maker-scaffold4849-augustus-gene-0.31, maker-scaffold4860-augustus-gene-0.28, maker-scaffold4860-snap-gene-0.41, maker-scaffold4862-augustus-gene-0.6, maker-scaffold4866-augustus-gene-0.24, maker-scaffold4872-augustus-gene-0.20, maker-scaffold4874-augustus-gene-0.30, maker-scaffold4878-augustus-gene-0.10, maker-scaffold4884-augustus-gene-0.26, maker-scaffold4884-augustus-gene-0.32, maker-scaffold4884-augustus-gene-0.34, maker-scaffold4884-snap-gene-0.40, maker-scaffold4888-augustus-gene-0.25
